MapMan bin: Solute transport > carrier-mediated transport > APC superfamily
Species: Brassica rapa
Database: MapMan bin assignment (PLAZA 5.0)
Identifier: 24.2.3
Parent bin: Solute transport > carrier-mediated transport
Child terms with annotated genes: Solute transport > carrier-mediated transport > APC superfamily > SulP family (26); Solute transport > carrier-mediated transport > APC superfamily > metal cation transporter (NRAMP) (10); Solute transport > carrier-mediated transport > APC superfamily > potassium cation transporter (HAK/KUP/KT) (18); Solute transport > carrier-mediated transport > APC superfamily > NCS-1 family (1); Solute transport > carrier-mediated transport > APC superfamily > NCS-2 family (15); Solute transport > carrier-mediated transport > APC superfamily > AAAP family (80); Solute transport > carrier-mediated transport > APC superfamily > APC family (22); Solute transport > carrier-mediated transport > APC superfamily > borate transporter (BOR) (10); Solute transport > carrier-mediated transport > APC superfamily > proton:urea symporter (DUR) (2); Solute transport > carrier-mediated transport > APC superfamily > aromatic amino acid transporter (HAAAP) (2); Solute transport > carrier-mediated transport > APC superfamily > cation:chloride co-transporter (CCC) (2)

Solute transport > carrier-mediated transport > APC superfamily > SulP family (26):
- BraA01t00756Z
- BraA01t03869Z
- BraA02t05023Z
- BraA02t05521Z
- BraA02t06197Z
- BraA02t07194Z
- BraA03t09942Z
- BraA03t10272Z
- BraA03t12919Z
- BraA03t13109Z
- BraA03t13961Z
- BraA03t14526Z
- BraA04t16435Z
- BraA04t16436Z
- BraA05t22170Z
- BraA07t29161Z
- BraA07t31844Z
- BraA07t31845Z
- BraA07t32037Z
- BraA09t35858Z
- BraA09t39655Z
- BraA09t39736Z
- BraA09t39961Z
- BraA09t40952Z
- BraA10t44535Z
- BraA10t44788Z

Solute transport > carrier-mediated transport > APC superfamily > metal cation transporter (NRAMP) (10):
BraA07t31992Z, BraA03t11939Z, BraA07t30332Z, BraA07t29380Z, BraA09t41098Z, BraA03t14236Z, BraA06t24369Z, BraA02t07311Z, BraA08t32590Z, BraA10t42917Z

Solute transport > carrier-mediated transport > APC superfamily > potassium cation transporter (HAK/KUP/KT) (18):
- BraA01t00456Z
- BraA01t01118Z
- BraA01t01435Z
- BraA01t02984Z
- BraA02t05247Z
- BraA02t06705Z
- BraA03t09756Z
- BraA03t10966Z
- BraA03t14293Z
- BraA04t18557Z
- BraA05t20006Z
- BraA05t20456Z
- BraA07t29905Z
- BraA08t32443Z
- BraA08t32444Z
- BraA08t33071Z
- BraA08t33446Z
- BraA09t38364Z

Solute transport > carrier-mediated transport > APC superfamily > NCS-1 family (1):
- BraA03t09503Z

Solute transport > carrier-mediated transport > APC superfamily > NCS-2 family (15):
BraA04t17684Z, BraA02t09185Z, BraSC37t46160Z, BraA09t36442Z, BraA01t00102Z, BraA07t29557Z, BraA08t32376Z, BraA03t13604Z, BraA01t02999Z, BraA06t25911Z, BraA03t11906Z, BraA09t36262Z, BraA06t26536Z, BraSC37t46145Z, BraA05t20095Z

Solute transport > carrier-mediated transport > APC superfamily > AAAP family (80):
- BraA01t00326Z
- BraA01t03053Z
- BraA02t05269Z
- BraA02t05340Z
- BraA02t06388Z
- BraA02t06503Z
- BraA02t07174Z
- BraA02t07344Z
- BraA02t08623Z
- BraA02t08693Z
- BraA02t09092Z
- BraA02t09224Z
- BraA03t09447Z
- BraA03t09448Z
- BraA03t09751Z
- BraA03t11345Z
- BraA03t11465Z
- BraA03t11473Z
- BraA03t11532Z
- BraA03t11951Z
- BraA03t11958Z
- BraA03t12774Z
- BraA03t12894Z
- BraA03t15414Z
- BraA03t15679Z
- BraA04t16139Z
- BraA04t16833Z
- BraA04t17046Z
- BraA04t17140Z
- BraA04t18391Z
- BraA04t18442Z
- BraA04t18488Z
- BraA04t18539Z
- BraA04t18597Z
- BraA05t19206Z
- BraA05t19620Z
- BraA05t19621Z
- BraA05t19682Z
- BraA05t19757Z
- BraA05t21002Z
- BraA05t21044Z
- BraA05t22546Z
- BraA06t23883Z
- BraA06t23884Z
- BraA06t23885Z
- BraA06t25995Z
- BraA06t26884Z
- BraA06t26937Z
- BraA06t27777Z
- BraA07t28997Z
- BraA07t29687Z
- BraA07t29746Z
- BraA07t29780Z
- BraA07t30314Z
- BraA07t30428Z
- BraA07t31343Z
- BraA07t31810Z
- BraA07t32020Z
- BraA08t32558Z
- BraA08t32584Z
- BraA08t32649Z
- BraA08t35435Z
- BraA09t35971Z
- BraA09t36057Z
- BraA09t36322Z
- BraA09t37463Z
- BraA09t38846Z
- BraA09t39381Z
- BraA09t39453Z
- BraA09t40234Z
- BraA09t40327Z
- BraA09t40370Z
- BraA09t41243Z
- BraA09t41865Z
- BraA09t41866Z
- BraA10t44847Z
- BraA10t45373Z
- BraA10t45400Z
- BraSC36t46041Z
- BraSC76t46608Z

Solute transport > carrier-mediated transport > APC superfamily > APC family (22):
BraA01t03594Z BraA01t04236Z BraA02t08183Z BraA03t09555Z BraA03t12982Z BraA03t14118Z BraA03t14339Z BraA04t16705Z BraA04t18173Z BraA05t21848Z BraA05t22383Z BraA05t23103Z BraA06t27276Z BraA06t27334Z BraA08t33503Z BraA09t35677Z BraA09t37090Z BraA09t37101Z BraA09t38990Z BraA09t38991Z BraA09t41430Z BraA10t45112Z

Solute transport > carrier-mediated transport > APC superfamily > borate transporter (BOR) (10):
BraA01t00555Z, BraA02t06993Z, BraA03t11802Z, BraA03t12646Z, BraA03t15191Z, BraA04t15784Z, BraA05t19066Z, BraA06t24327Z, BraA06t26537Z, BraSC79t46672Z

Solute transport > carrier-mediated transport > APC superfamily > proton:urea symporter (DUR) (2):
- BraA02t07943Z
- BraA09t37776Z

Solute transport > carrier-mediated transport > APC superfamily > aromatic amino acid transporter (HAAAP) (2):
BraA02t05510Z, BraA05t20167Z

Solute transport > carrier-mediated transport > APC superfamily > cation:chloride co-transporter (CCC) (2):
- BraA07t28783Z
- BraA08t34402Z
